Organism: Setaria viridis
Source: MapMan bin assignment (PLAZA 5.0)

Polypeptide (4):
- LOC117836816 (uncharacterized LOC117836816)
- LOC117864998 (uncharacterized LOC117864998)
- Sevir.1G223700
- Sevir.3G313900

Receptor (6):
LOC117862705, LOC117859225, LOC117842488, LOC117854181, LOC117848361, LOC117859979

MapMan bin: Phytohormone action > signalling peptides > NCRP (non-cysteine-rich-peptide) category > GLV/RGF/CLEL-peptide activity
Identifier: 11.10.1.8
Parent bin: Phytohormone action > signalling peptides > NCRP (non-cysteine-rich-peptide) category
Child terms with annotated genes: Phytohormone action > signalling peptides > NCRP (non-cysteine-rich-peptide) category > GLV/RGF/CLEL-peptide activity > RGF-precursor polypeptide (4); Phytohormone action > signalling peptides > NCRP (non-cysteine-rich-peptide) category > GLV/RGF/CLEL-peptide activity > RGF-peptide receptor (RGFR) (6)
